Organism: Sorghum bicolor
Source: MapMan bin assignment (PLAZA 5.0)

Genes assigned to this bin (3):
- LOC8073676 (uncharacterized LOC8073676)
- LOC8066122 (uncharacterized LOC8066122)
- LOC8085285 (uncharacterized LOC8085285)

MapMan bin: Multi-process regulation > TOR (Target Of Rapamycin) signalling > TOR kinase substrates > S6K-dependent protein translation regulator (MRF)
Identifier: 27.10.2.2
Parent bin: Multi-process regulation > TOR (Target Of Rapamycin) signalling > TOR kinase substrates
